Organism: Cladophialophora bantiana CBS 173.52. Proteins placed by automatic annotation (unreviewed entries).

Member: tRNA (guanine(46)-N(7))-methyltransferase (EC 2.1.1.33). Genes: TRM8 (Z519_01936, A0A0D2I078)
  guanosine(46) in tRNA + S-adenosyl-L-methionine = N(7)-methylguanosine(46) in tRNA + S-adenosyl-L-homocysteine [RHEA:42708]
Other members. Genes: Z519_05795 (A0A0D2HQR3)

Pathway: N(7)-methylguanine-tRNA biosynthesis (trna modification) in Cladophialophora bantiana CBS 173.52.
